EMBL GEMs Prosthecochloris aestuarii DSM 271: Threonine and Lysine Metabolism
Organism: Prosthecochloris aestuarii DSM 271
13 reactions and 12 genes.
The model file names no subsystems; reactions are grouped by the subsystem or pathway that their identifiers have in BiGG, VMH, KEGG or MetaCyc, so a group may be only a fragment of its pathway.

1. Aspartate kinase, EC 2.7.2.4
   L-Aspartate + ATP <-> 4-Phospho-L-aspartate + ADP  (cytosol)
   Genes: WP_012504858.1 or WP_012506710.1

2. Aspartate-semialdehyde dehydrogenase, EC 1.2.1.11
   L-Aspartate 4-semialdehyde + NADP+ + Phosphate <-> 4-Phospho-L-aspartate + H+ + NADPH  (cytosol)
   Genes: WP_012506494.1

3. L-allo-threonine dehydrogenase, EC 1.1.1.381
   L-Allo-threonine + NADP+ <-> L-2-Amino-3-oxobutanoate + H+ + NADPH  (cytosol)
   Genes: WP_012506011.1

4. Homoserine dehydrogenase (NADPH), EC 1.1.1.3
   L-Homoserine + NADP+ <-> L-Aspartate 4-semialdehyde + H+ + NADPH  (cytosol)
   Genes: WP_012504858.1

5. Dihydrodipicolinate synthase
   L-Aspartate 4-semialdehyde + Pyruvate -> 2,3-Dihydrodipicolinate + H+ + 2 H2O  (cytosol)
   Genes: WP_012505129.1

6. Dihydrodipicolinate reductase (NADPH), EC 1.3.1.26
   2,3-Dihydrodipicolinate + H+ + NADPH -> NADP+ + 2,3,4,5-Tetrahydrodipicolinate  (cytosol)
   Genes: WP_012506431.1

7. Tetrahydrodipicolinate succinylase, EC 2.3.1.117
   H2O + Succinyl-CoA + 2,3,4,5-Tetrahydrodipicolinate -> CoA + N-Succinyl-2-L-amino-6-oxoheptanedioate  (cytosol)
   Genes: WP_012504623.1

8. Succinyldiaminopimelate transaminase, EC 2.6.1.17
   2-Oxoglutarate + N-Succinyl-LL-2,6-diaminoheptanedioate <-> L-Glutamate + N-Succinyl-2-L-amino-6-oxoheptanedioate  (cytosol)
   Genes: WP_012505186.1 or WP_012506055.1

9. Homoserine kinase, EC 2.7.1.39
   ATP + L-Homoserine -> ADP + H+ + O-Phospho-L-homoserine  (cytosol)

10. Threonine synthase, EC 4.2.3.1
   H2O + O-Phospho-L-homoserine -> Phosphate + L-Threonine  (cytosol)
   Genes: WP_012504854.1

11. Succinyl-diaminopimelate desuccinylase, EC 3.5.1.18
   H2O + N-Succinyl-LL-2,6-diaminoheptanedioate -> LL-2,6-Diaminoheptanedioate + Succinate  (cytosol)

12. Diaminopimelate epimerase, EC 5.1.1.7
   LL-2,6-Diaminoheptanedioate <-> Meso-2,6-Diaminoheptanedioate  (cytosol)
   Genes: WP_012504867.1

13. Diaminopimelate decarboxylase, EC 4.1.1.20
   Meso-2,6-Diaminoheptanedioate + H+ -> CO2 + L-Lysine  (cytosol)
   Genes: WP_012506052.1